Glycine, serine and threonine metabolism - Flavobacterium kingsejongi
KEGG pathway fki00260
Organism: Flavobacterium kingsejongi (Prokaryotes > Bacteria > Bacteroidota > Flavobacterium)
The steps and any description are KEGG's general ones. This genome's genes are matched to them by orthology.
Class: Metabolism > Amino acid metabolism

Serine is derived from 3-phospho-D-glycerate, an intermediate of glycolysis, and glycine is derived from serine. Threonine is an essential amino acid, which animals cannot synthesize. In bacteria and plants, threonine is derived from aspartate.

Threonine biosynthesis, aspartate => homoserine => threonine (module M00018, complete in this genome):
Step 1: L-Aspartate => 4-Phospho-L-aspartate. ATP + L-Aspartate <=> ADP + 4-Phospho-L-aspartate (R00480, EC 2.7.2.4). Catalysed by aspartate kinase: FK004_02385; bifunctional aspartokinase / homoserine dehydrogenase 1: FK004_14445.
Step 2: 4-Phospho-L-aspartate => L-Aspartate 4-semialdehyde. L-Aspartate 4-semialdehyde + Orthophosphate + NADP+ <=> 4-Phospho-L-aspartate + NADPH + H+ (R02291, EC 1.2.1.11). Catalysed by aspartate-semialdehyde dehydrogenase: FK004_02660.
Step 3: L-Aspartate 4-semialdehyde <=> L-Homoserine. L-Homoserine + NAD+ <=> L-Aspartate 4-semialdehyde + NADH + H+ (R01773, EC 1.1.1.3). Catalysed by homoserine dehydrogenase: FK004_10645; bifunctional aspartokinase / homoserine dehydrogenase 1: FK004_14445. Alternatively: L-Homoserine + NADP+ <=> L-Aspartate 4-semialdehyde + NADPH + H+ (R01775, EC 1.1.1.3). Catalysed by homoserine dehydrogenase: FK004_10645; bifunctional aspartokinase / homoserine dehydrogenase 1: FK004_14445.
Step 4: L-Homoserine => O-Phospho-L-homoserine. ATP + L-Homoserine <=> ADP + O-Phospho-L-homoserine (R01771, EC 2.7.1.39). Catalysed by homoserine kinase: FK004_14440.
Step 5: O-Phospho-L-homoserine => L-Threonine. O-Phospho-L-homoserine + H2O <=> L-Threonine + Orthophosphate (R01466, EC 4.2.3.1). Catalysed by threonine synthase: FK004_14435.

Glycine cleavage system (module M00621, complete in this genome):
Step 1: Glycine + Lipoylprotein <=> [Protein]-S8-aminomethyldihydrolipoyllysine + CO2 (R03425, EC 1.4.4.2). Catalysed by glycine cleavage system P protein (glycine dehydrogenase): FK004_08275.
Step 2: [Protein]-S8-aminomethyldihydrolipoyllysine + Tetrahydrofolate <=> Dihydrolipoylprotein + 5,10-Methylenetetrahydrofolate + Ammonia (R04125, EC 2.1.2.10). Catalysed by glycine cleavage system T protein (aminomethyltransferase): FK004_14430.
Step 3: Dihydrolipoylprotein => Lipoylprotein. Dihydrolipoylprotein + NAD+ <=> Lipoylprotein + NADH + H+ (R03815, EC 1.8.1.4). Catalysed by dihydrolipoyl dehydrogenase: FK004_13025, FK004_16150.
Step 4: From the substrate of step 2: Glycine + Tetrahydrofolate => Ammonia + 5,10-Methylenetetrahydrofolate. Glycine + Tetrahydrofolate + NAD+ <=> 5,10-Methylenetetrahydrofolate + Ammonia + CO2 + NADH + H+ (R01221, EC 1.4.1.27). Catalysed by glycine cleavage system P protein (glycine dehydrogenase): FK004_08275; dihydrolipoyl dehydrogenase: FK004_13025, FK004_16150; glycine cleavage system T protein (aminomethyltransferase): FK004_14430; glycine cleavage system H protein: FK004_01725.

Cysteine biosynthesis, homocysteine + serine => cysteine (module M00338, complete in this genome):
Step 1: L-Serine + L-Homocysteine => L-Cystathionine. L-Serine + L-Homocysteine <=> L-Cystathionine + H2O (R01290, EC 4.2.1.22). Catalysed by cystathionine beta-synthase: FK004_00225, FK004_14410.
Step 2: L-Cystathionine <=> L-Cysteine. L-Cystathionine + H2O <=> L-Cysteine + Ammonia + 2-Oxobutanoate (R01001, EC 4.4.1.1). Catalysed by cystathionine gamma-lyase: FK004_03850; cystathionine gamma-lyase / homocysteine desulfhydrase: FK004_10650.

Serine biosynthesis, glycerate-3P => serine (module M00020, partly present):
Step 1: 3-Phospho-D-glycerate <=> 3-Phosphonooxypyruvate. 3-Phospho-D-glycerate + NAD+ <=> 3-Phosphonooxypyruvate + NADH + H+ (R01513, EC 1.1.1.95). Catalysed by D-3-phosphoglycerate dehydrogenase / 2-oxoglutarate reductase: FK004_05820, FK004_13870, FK004_16280.
Step 2: 3-Phosphonooxypyruvate <=> O-Phospho-L-serine. O-Phospho-L-serine + 2-Oxoglutarate <=> 3-Phosphonooxypyruvate + L-Glutamate (R04173, EC 2.6.1.52). Catalysed by phosphoserine aminotransferase: FK004_16275.
Step 3: O-Phospho-L-serine => L-Serine. Reaction R00582. No gene is listed for this step.

Further reactions:
- Glycine <=> L-Serine. 5,10-Methylenetetrahydrofolate + Glycine + H2O <=> Tetrahydrofolate + L-Serine (R00945, EC 2.1.2.1). Catalysed by glycine hydroxymethyltransferase: glyA (FK004_15250).
- L-Serine => Pyruvate. L-Serine <=> Pyruvate + Ammonia (R00220, EC 4.3.1.17). Catalysed by L-serine dehydratase: FK004_13245.
- L-Threonine <=> Glycine. L-Threonine <=> Glycine + Acetaldehyde (R00751, EC 4.1.2.48). Catalysed by threonine aldolase: FK004_14395.
- Glycine <=> L-2-Amino-3-oxobutanoic acid. Acetyl-CoA + Glycine <=> CoA + L-2-Amino-3-oxobutanoic acid (R00371, EC 2.3.1.29). Catalysed by glycine C-acetyltransferase: FK004_03360, FK004_11940.
- Glycine <=> L-Allothreonine. L-Allothreonine <=> Glycine + Acetaldehyde (R06171, EC 4.1.2.48). Catalysed by threonine aldolase: FK004_14395.
- L-Serine => L-Cysteine. L-Serine + Hydrogen sulfide <=> L-Cysteine + H2O (R00891, EC 4.2.1.22). Catalysed by cystathionine beta-synthase: FK004_00225, FK004_14410.
- L-Serine => Phosphatidylserine. CDP-diacylglycerol + L-Serine <=> CMP + Phosphatidylserine (R01800, EC 2.7.8.8). Catalysed by CDP-diacylglycerol---serine O-phosphatidyltransferase: FK004_09205.
- L-Serine => L-Tryptophan. L-Serine + Indoleglycerol phosphate <=> L-Tryptophan + D-Glyceraldehyde 3-phosphate + H2O (R02722, EC 4.2.1.20). Catalysed by tryptophan synthase alpha chain: FK004_16920; tryptophan synthase beta chain: FK004_16915.
- 2-Phospho-D-glycerate <=> 3-Phospho-D-glycerate (R01518, EC 5.4.2.12). Catalysed by 2,3-bisphosphoglycerate-independent phosphoglycerate mutase: FK004_01325.

Modules complete in this genome:
- Cysteine biosynthesis, homocysteine + serine => cysteine (M00338)
- Threonine biosynthesis, aspartate => homoserine => threonine (M00018)
- Glycine cleavage system (M00621)
